Organism: Medicago truncatula
Source: MapMan bin assignment (PLAZA 5.0)

Factor (1):
Medtr8g102530

Factor (1):
Medtr3g019370

Factor (1):
Medtr4g105590

MapMan bin: Protein biosynthesis > ribosome biogenesis > small ribosomal subunit (SSU) > SSU processome > pre-40S ribosomal subunit nuclear assembly > MPP10 module
Identifier: 17.1.3.2.1.1
Parent bin: Protein biosynthesis > ribosome biogenesis > small ribosomal subunit (SSU) > SSU processome > pre-40S ribosomal subunit nuclear assembly
Child terms with annotated genes: Protein biosynthesis > ribosome biogenesis > small ribosomal subunit (SSU) > SSU processome > pre-40S ribosomal subunit nuclear assembly > MPP10 module > assembly factor (Imp3) (1); Protein biosynthesis > ribosome biogenesis > small ribosomal subunit (SSU) > SSU processome > pre-40S ribosomal subunit nuclear assembly > MPP10 module > assembly factor (Imp4) (1); Protein biosynthesis > ribosome biogenesis > small ribosomal subunit (SSU) > SSU processome > pre-40S ribosomal subunit nuclear assembly > MPP10 module > assembly factor (Mpp10) (1)
